DNA replication in Thamnophis sirtalis

Class: Genetic information processing. Proteins placed by automatic annotation (unreviewed entries).

Member: ribonucleoside-diphosphate reductase (EC 1.17.4.1). Genes: RRM1 (A0A6I9Z5K6)
  a 2'-deoxyribonucleoside 5'-diphosphate + [thioredoxin]-disulfide + H2O = a ribonucleoside 5'-diphosphate + [thioredoxin]-dithiol [RHEA:23252]
